One subsystem of EMBL GEMs Bacillus halmapalus DSM 8723, a genome-scale metabolic model of Bacillus halmapalus DSM 8723: 20 reactions and 17 genes.
The model file names no subsystems; reactions are grouped by the subsystem or pathway that their identifiers have in BiGG, VMH, KEGG or MetaCyc, so a group may be only a fragment of its pathway.

1. 3-hydroxyisobutyryl-CoA hydrolase, EC 3.1.2.4
   H2O + (S)-3-Hydroxyisobutyryl-CoA -> CoA + H+ + 3-Hydroxy-2-methylpropanoate  (cytosol)
   Genes: WP_078382780.1

2. 3-hydroxyisobutyrate dehydrogenase, EC 1.1.1.35
   NAD+ + 3-Hydroxy-2-methylpropanoate -> H+ + NADH + (S)-Methylmalonate semialdehyde  (cytosol)
   Genes: WP_078379913.1

3. Acetolactate synthase, EC 2.2.1.6
   H+ + 2 Pyruvate -> (S)-2-Acetolactate + CO2  (cytosol)
   Genes: WP_078381152.1 and WP_078381153.1

4. Ketol-acid reductoisomerase (2,3-dihydroxy-3-methylbutanoate), EC 1.1.1.86
   (R)-2,3-Dihydroxy-3-methylbutanoate + NADP+ <-> (S)-2-Acetolactate + H+ + NADPH  (cytosol)
   Genes: WP_078381151.1

5. Acyl CoA dehydrogenase  isobutyryl CoA, EC 1.3.99.2
   O2 + 2 Isobutyryl-CoA -> 2 H2O + 2 2-Methylprop-2-enoyl-CoA  (cytosol)
   Genes: WP_078379076.1 or WP_078379670.1 or WP_078381110.1

6. Dihydroxy-acid dehydratase (2,3-dihydroxy-3-methylbutanoate), EC 4.2.1.9
   (R)-2,3-Dihydroxy-3-methylbutanoate -> 3-Methyl-2-oxobutanoate + H2O  (cytosol)
   Genes: WP_078381154.1

7. 2-isopropylmalate synthase, EC 2.3.3.13
   3-Methyl-2-oxobutanoate + Acetyl-CoA + H2O -> 3-Carboxy-3-hydroxy-4-methylpentanoate + CoA + H+  (cytosol)
   Genes: WP_078381150.1

8. 2-isopropylmalate hydratase, EC 4.2.1.33
   2-Isopropylmaleate + H2O <-> 3-Carboxy-3-hydroxy-4-methylpentanoate  (cytosol)
   Genes: WP_078381148.1 and WP_078382791.1

9. Valine dehydrogenase, EC 1.4.1.23, 1.4.1.9
   H2O + NAD+ + L-Valine <-> 3-Methyl-2-oxobutanoate + H+ + NADH + Ammonium  (cytosol)
   Genes: WP_078379801.1

10. Valine transaminase, EC 2.6.1.6
   2-Oxoglutarate + L-Valine <-> 3-Methyl-2-oxobutanoate + L-Glutamate  (cytosol)
   Genes: WP_078381155.1

11. Isoleucine transaminase, EC 2.6.1.42
   2-Oxoglutarate + L-Isoleucine <-> (S)-3-Methyl-2-oxopentanoate + L-Glutamate  (cytosol)
   Genes: WP_078381155.1

12. Leucine transaminase, EC 2.6.1.67
   2-Oxoglutarate + L-Leucine <-> 4-Methyl-2-oxopentanoate + L-Glutamate  (cytosol)
   Genes: WP_078381155.1

13. L leucine dehydrogenase, EC 1.4.1.9
   H2O + L-Leucine + NAD+ <-> 4-Methyl-2-oxopentanoate + H+ + NADH + Ammonium  (cytosol)
   Genes: WP_078379801.1

14. 3-isopropylmalate dehydrogenase, EC 1.1.1.85
   3-Carboxy-2-hydroxy-4-methylpentanoate + NAD+ -> 3-Carboxy-4-methyl-2-oxopentanoate + H+ + NADH  (cytosol)
   Genes: WP_078381149.1

15. 2-Oxo-4-methyl-3-carboxypentanoate decarboxylation, EC 1.1.1.85
   3-Carboxy-4-methyl-2-oxopentanoate + H+ -> 4-Methyl-2-oxopentanoate + CO2  (cytosol)
   Genes: none (spontaneous)

16. 3-isopropylmalate dehydratase, EC 4.2.1.33
   3-Carboxy-2-hydroxy-4-methylpentanoate <-> 2-Isopropylmaleate + H2O  (cytosol)
   Genes: WP_078381148.1 and WP_078382791.1

17. L-threonine deaminase, EC 4.3.1.19
   L-Threonine -> 2-Oxobutanoate + Ammonium  (cytosol)
   Genes: WP_078380698.1 or WP_078381156.1

18. 2-aceto-2-hydroxybutanoate synthase, EC 2.2.1.6
   2-Oxobutanoate + H+ + Pyruvate -> (S)-2-Aceto-2-hydroxybutanoate + CO2  (cytosol)
   Genes: WP_078381152.1 and WP_078381153.1

19. Ketol-acid reductoisomerase (2-Acetolactate), EC 1.1.1.86
   (S)-2-Aceto-2-hydroxybutanoate + H+ + NADPH <-> (R)-2,3-Dihydroxy-3-methylpentanoate + NADP+  (cytosol)
   Genes: WP_078381151.1

20. Dihydroxy-acid dehydratase (2,3-dihydroxy-3-methylpentanoate), EC 4.2.1.9
   (R)-2,3-Dihydroxy-3-methylpentanoate -> (S)-3-Methyl-2-oxopentanoate + H2O  (cytosol)
   Genes: WP_078381154.1

Genes: WP_078382780.1, WP_078381152.1, WP_078381153.1, WP_078379076.1, WP_078379670.1, WP_078381110.1, WP_078381154.1, WP_078379913.1, WP_078381155.1, WP_078381149.1, WP_078381148.1, WP_078382791.1, WP_078381150.1, WP_078381151.1, WP_078379801.1, WP_078380698.1, WP_078381156.1

Subsystem: Valine, leucine, and isoleucine metabolism